Oxidative Phosphorylation in Olsenella scatoligenes SK9K4
Subsystem of EMBL GEMs Olsenella scatoligenes SK9K4, a genome-scale metabolic model of Olsenella scatoligenes SK9K4. It holds 4 reactions and 4 genes.
The model file names no subsystems; reactions are grouped by the subsystem or pathway that their identifiers have in BiGG, VMH, KEGG or MetaCyc, so a group may be only a fragment of its pathway.

1. Calcium transport via ABC system, EC 3.6.3.8
   ATP [cytosol] + H2O [cytosol] + Calcium [extracellular space] → ADP [cytosol] + Calcium [cytosol] + H+ [cytosol] + Phosphate [cytosol]
   Genes: WP_070807529.1

2. L-Lactate dehydrogenase (menaquinone), EC 1.1.2.3
   L-Lactate + Menaquinone 8 → Menaquinol 8 + Pyruvate  (cytosol)
   Genes: WP_059054889.1

3. Thioredoxin reductase (NADPH), EC 1.8.1.9
   H+ + NADPH + Oxidized thioredoxin → NADP+ + Reduced thioredoxin  (cytosol)
   Genes: WP_059053760.1 or WP_059054269.1

4. Trithionate Reductase
   Ubiquinol-8 [cytosol] + Trithionate [extracellular space] → 4 H+ [cytosol] + Ubiquinone-8 [cytosol] + Sulfite [extracellular space] + Thiosulfate [extracellular space]